Organism: Amphiprion percula. Proteins placed by automatic annotation (unreviewed entries).

Member. Genes: ENSAPEG00000011532.1 (A0A3P8SUN5), ENSAPEG00000019292.1 (A0A3P8TVQ4)
  cholesterol(in) = cholesterol(out) [RHEA:39747]
Member: adrenodoxin-NADP(+) reductase (EC 1.18.1.6). Genes: ENSAPEG00000019992.1 (A0A3P8TYM6)
  2 reduced [adrenodoxin] + NADP(+) + H(+) = 2 oxidized [adrenodoxin] + NADPH [RHEA:42312]
Member: glucosylceramidase (EC 3.2.1.45); galactosylceramidase (EC 3.2.1.46). Genes: ENSAPEG00000004328.1 (A0A3P8S313)
  a beta-D-galactosyl-(1<->1')-N-acylsphing-4-enine + cholesterol = cholesteryl 3-beta-D-galactoside + an N-acylsphing-4-enine [RHEA:70235]
  cholesteryl 3-beta-D-glucoside + H2O = cholesterol + D-glucose [RHEA:11956]
  beta-D-glucosyl-N-(9Z-octadecenoyl)-sphing-4E-enine + cholesterol = N-(9Z-octadecenoyl)-sphing-4-enine + cholesteryl 3-beta-D-glucoside [RHEA:58324]
  1-(beta-D-galactosyl)-N-dodecanoylsphing-4-enine + cholesterol = cholesteryl 3-beta-D-galactoside + N-dodecanoylsphing-4-enine [RHEA:70255]
  a beta-D-glucosyl-(1<->1')-N-acylsphing-4-enine + H2O = an N-acylsphing-4-enine + D-glucose [RHEA:13269]
  a beta-D-galactosyl-(1<->1')-N-acylsphing-4-enine + H2O = D-galactose + an N-acylsphing-4-enine [RHEA:14297]
  a beta-D-glucosyl-(1<->1')-N-acylsphing-4-enine + cholesterol = cholesteryl 3-beta-D-glucoside + an N-acylsphing-4-enine [RHEA:58264]
  beta-D-xylosyl-(1<->1')-N-(9Z-octadecenoyl)-sphing-4-enine + cholesterol = cholesteryl 3-beta-D-xyloside + N-(9Z-octadecenoyl)-sphing-4-enine [RHEA:70251]
  beta-D-glucosyl-(1<->1)-N-octadecanoylsphing-4-enine + cholesterol = cholesteryl 3-beta-D-glucoside + N-octadecanoylsphing-4-enine [RHEA:70311]
  beta-D-glucosyl-N-dodecanoylsphing-4-enine + cholesterol = N-dodecanoylsphing-4-enine + cholesteryl 3-beta-D-glucoside [RHEA:70307]
  beta-D-glucosyl-N-octanoylsphing-4E-enine + cholesterol = N-octanoylsphing-4-enine + cholesteryl 3-beta-D-glucoside [RHEA:70303]
  beta-D-glucosyl-(1<->1')-N-(15Z-tetracosenoyl)-sphing-4-enine + cholesterol = N-(15Z-tetracosenoyl)-sphing-4-enine + cholesteryl 3-beta-D-glucoside [RHEA:70315]
  a beta-D-xylosyl-(1<->1')-N-acylsphing-4-enine + cholesterol = cholesteryl 3-beta-D-xyloside + an N-acylsphing-4-enine [RHEA:70239]

Pathway: cholesterol metabolism (steroid metabolism) in Amphiprion percula.
